Phospholipid metabolism in Buceros rhinoceros silvestris

Class: Lipid metabolism. Proteins placed by automatic annotation (unreviewed entries).

Member: phosphatidate phosphatase (EC 3.1.3.4); diacylglycerol diphosphate phosphatase (EC 3.6.1.75). Genes: N320_04751 (A0A091HAQ0)
  a 1,2-diacyl-sn-glycero-3-phosphate + H2O = a 1,2-diacyl-sn-glycerol + phosphate [RHEA:27429]
  a 1,2-diacyl-sn-glycerol 3-diphosphate + H2O = a 1,2-diacyl-sn-glycero-3-phosphate + phosphate + H(+) [RHEA:27449]
  1-(9Z-octadecenoyl)-sn-glycero-3-phosphate + H2O = 1-(9Z-octadecenoyl)-sn-glycerol + phosphate [RHEA:39835]
  1,2-dioctanoyl-sn-glycero-3-phosphate + H2O = 1,2-dioctanoyl-sn-glycerol + phosphate [RHEA:42860]
  1,2-dioctanoyl-sn-glycero-3-diphosphate + H2O = 1,2-dioctanoyl-sn-glycero-3-phosphate + phosphate + H(+) [RHEA:42856]
Other members. Genes: N320_07773 (A0A091GTJ4), N320_03749 (A0A091HEY1), N320_06682 (A0A091HF36)
